L-leucine biosynthesis in Pasteurella felis

Class: Amino-acid biosynthesis. Proteins placed by automatic annotation (unreviewed entries).

Sub-pathway: L-leucine from 3-methyl-2-oxobutanoate
Step 1 of 4: 2-isopropylmalate synthase (EC 2.3.3.13). Genes: leuA (B0188_04785, A0A1T0B3H6)
  3-methyl-2-oxobutanoate + acetyl-CoA + H2O = (2S)-2-isopropylmalate + CoA + H(+) [RHEA:21524]
Step 2 of 4: 3-isopropylmalate dehydratase (EC 4.2.1.33). Genes: leuD (B0188_04770, A0A1T0B3H4), leuC (B0188_04775, A0A1T0B3T8)
  (2R,3S)-3-isopropylmalate = (2S)-2-isopropylmalate [RHEA:32287]
Step 3 of 4: 3-isopropylmalate dehydrogenase (EC 1.1.1.85). Genes: leuB (B0188_04780, A0A1T0B3L3)
  (2R,3S)-3-isopropylmalate + NAD(+) = 4-methyl-2-oxopentanoate + CO2 + NADH [RHEA:32271]
Step 4 of 4: branched-chain-amino-acid transaminase (EC 2.6.1.42). Genes: B0188_05150 (A0A1T0B2Q1)
  L-isoleucine + 2-oxoglutarate = (S)-3-methyl-2-oxopentanoate + L-glutamate [RHEA:24801]
  L-valine + 2-oxoglutarate = 3-methyl-2-oxobutanoate + L-glutamate [RHEA:24813]
  L-leucine + 2-oxoglutarate = 4-methyl-2-oxopentanoate + L-glutamate [RHEA:18321]
